Organism: Streptomyces murinus. Proteins placed by automatic annotation (unreviewed entries).

Sub-pathway: isopentenyl diphosphate from 1-deoxy-D-xylulose 5-phosphate
Step 1 of 6: 1-deoxy-D-xylulose-5-phosphate reductoisomerase (EC 1.1.1.267). Genes: dxr (HDA42_005529, A0A7W3NT98)
  2-C-methyl-D-erythritol 4-phosphate + NADP(+) = 1-deoxy-D-xylulose 5-phosphate + NADPH + H(+) [RHEA:13717]
Step 2 of 6: 2-C-methyl-D-erythritol 4-phosphate cytidylyltransferase (EC 2.7.7.60). Genes: ispD (HDA42_003606, A0A7W3NPT4)
  2-C-methyl-D-erythritol 4-phosphate + CTP + H(+) = 4-CDP-2-C-methyl-D-erythritol + diphosphate [RHEA:13429]
Step 3 of 6: 4-(cytidine 5'-diphospho)-2-C-methyl-D-erythritol kinase (EC 2.7.1.148). Genes: ispE (HDA42_003308, A0A7W3NP43)
  4-CDP-2-C-methyl-D-erythritol + ATP = 4-CDP-2-C-methyl-D-erythritol 2-phosphate + ADP + H(+) [RHEA:18437]
Step 4 of 6: 2-C-methyl-D-erythritol 2,4-cyclodiphosphate synthase (EC 4.6.1.12). Genes: ispF (HDA42_003605, A0A7W3NPT3)
  4-CDP-2-C-methyl-D-erythritol 2-phosphate = 2-C-methyl-D-erythritol 2,4-cyclic diphosphate + CMP [RHEA:23864]
Step 5 of 6: (E)-4-hydroxy-3-methylbut-2-enyl-diphosphate synthase (flavodoxin) (EC 1.17.7.3). Genes: ispG (HDA42_005531, A0A7W3RPF7), ispG (HDA42_006523, A0A7W3RPG8)
  (2E)-4-hydroxy-3-methylbut-2-enyl diphosphate + oxidized [flavodoxin] + H2O + 2 H(+) = 2-C-methyl-D-erythritol 2,4-cyclic diphosphate + reduced [flavodoxin] [RHEA:43604]
Step 6 of 6: 4-hydroxy-3-methylbut-2-enyl diphosphate reductase (EC 1.17.7.4). Genes: ispH (HDA42_004896, A0A7W3NS49)
  isopentenyl diphosphate + 2 oxidized [2Fe-2S]-[ferredoxin] + H2O = (2E)-4-hydroxy-3-methylbut-2-enyl diphosphate + 2 reduced [2Fe-2S]-[ferredoxin] + 2 H(+) [RHEA:24488]
  dimethylallyl diphosphate + 2 oxidized [2Fe-2S]-[ferredoxin] + H2O = (2E)-4-hydroxy-3-methylbut-2-enyl diphosphate + 2 reduced [2Fe-2S]-[ferredoxin] + 2 H(+) [RHEA:24825]

Pathway: isopentenyl diphosphate biosynthesis via DXP pathway (isoprenoid biosynthesis) in Streptomyces murinus.
